Organism: Digitaria exilis. Proteins placed by automatic annotation (unreviewed entries).

Member: trehalose-phosphatase (EC 3.1.3.12). Genes: HU200_059528 (A0A835ABK4), HU200_057358 (A0A835AJS6), HU200_051995 (A0A835ALU0), HU200_051997 (A0A835AUP2), HU200_046012 (A0A835B210), HU200_046011 (A0A835BAF3), HU200_035994 (A0A835BH73), HU200_034869 (A0A835BI55), HU200_034171 (A0A835BW74), HU200_027494 (A0A835BX78), HU200_065080 (A0A835DU05), HU200_042198 (A0A835EEY3), HU200_035369 (A0A835ELL1), HU200_018633 (A0A835F4I4), HU200_018144 (A0A835F5I6), HU200_010206 (A0A835FJ12), HU200_007264 (A0A835FNI7), HU200_008618 (A0A835FNP8), HU200_005577 (A0A835FU61), HU200_004964 (A0A835FUX7), HU200_017358 (A0A835KHI2), HU200_002107 (A0A835KU67)
  alpha,alpha-trehalose 6-phosphate + H2O = alpha,alpha-trehalose + phosphate [RHEA:23420]

Pathway: trehalose biosynthesis (glycan biosynthesis) in Digitaria exilis.
